A KEGG organism pathway
Organism: Clostridium acetobutylicum EA 2018 (Prokaryotes > Bacteria > Clostridia > Clostridium)
Projected from a reference pathway through KEGG orthologs, so not all of it need apply to this organism.

[Reactions]
Propanoyl-CoA <=> Propenoyl-CoA. Electron-transferring flavoprotein + Propanoyl-CoA <=> Reduced electron-transferring flavoprotein + Propenoyl-CoA (R04432, EC 1.3.8.1). Catalysed by butyryl-CoA dehydrogenase: bcd (CEA_G2719).
(Z)-But-2-ene-1,2,3-tricarboxylate <=> (2S,3R)-3-Hydroxybutane-1,2,3-tricarboxylate. (2S,3R)-3-Hydroxybutane-1,2,3-tricarboxylate <=> (Z)-But-2-ene-1,2,3-tricarboxylate + H2O (R04425, EC 4.2.1.99). Catalysed by aconitate hydratase A / 2-methylisocitrate dehydratase: citB (CEA_G0982).
Propanoyl phosphate <=> Propanoyl-CoA. Propanoyl-CoA + Orthophosphate <=> Propanoyl phosphate + CoA (R00921, EC 2.3.1.8). Catalysed by phosphate acetyltransferase: eutD (CEA_G1755).
2-Oxobutanoate <=> Propanoyl-CoA. 2-Oxobutanoate + CoA <=> Propanoyl-CoA + Formate (R06987, EC 2.3.1.54). Catalysed by formate C-acetyltransferase: pflB (CEA_G0991).
Propanoate <=> Propanoyl phosphate. ATP + Propanoate <=> ADP + Propanoyl phosphate (R01353, EC 2.7.2.1). Catalysed by acetate kinase: askA (CEA_G1756).
beta-Alanine <=> 3-Oxopropanoate. beta-Alanine + 2-Oxoglutarate <=> 3-Oxopropanoate + L-Glutamate (R00908, EC 2.6.1.19). Catalysed by 4-aminobutyrate aminotransferase / (S)-3-amino-2-methylpropionate transaminase / 5-aminovalerate transaminase: CEA_G0378, gabT (CEA_G1443).
Acetyl-CoA => Malonyl-CoA. ATP + Acetyl-CoA + HCO3- <=> ADP + Orthophosphate + Malonyl-CoA (R00742, EC 6.4.1.2). Catalysed by acetyl-CoA carboxylase, biotin carboxylase subunit: accC (CEA_G3577); acetyl-CoA carboxylase carboxyl transferase subunit alpha: accA (CEA_G3575); acetyl-CoA carboxylase carboxyl transferase subunit beta: accD (CEA_G3576); acetyl-CoA carboxylase biotin carboxyl carrier protein: CEA_G2305, accB (CEA_G3579).
2-Hydroxybutanoic acid <=> 2-Oxobutanoate. 2-Hydroxybutanoic acid + NAD+ <=> 2-Oxobutanoate + NADH + H+ (R01000, EC 1.1.1.27). Catalysed by L-lactate dehydrogenase: ldh (CEA_G0273), CEA_G3558.
Glycerone phosphate => Methylglyoxal. Glycerone phosphate <=> Methylglyoxal + Orthophosphate (R01016, EC 4.2.3.3). Catalysed by methylglyoxal synthase: mgsA (CEA_G1619).
Methylglyoxal => Hydroxyacetone. Methylglyoxal + NADPH + H+ <=> Hydroxyacetone + NADP+ (R02528, EC 1.1.1.-). Catalysed by NADP-dependent alcohol dehydrogenase: CEA_G3395.
(S)-Lactaldehyde <=> Methylglyoxal. (S)-Lactaldehyde + NADP+ <=> Methylglyoxal + NADPH + H+ (R02260, EC 1.1.1.283). Catalysed by methylglyoxal/glyoxal reductase: CEA_G1975.

[Compounds on the reference map, across all species]
Acetyl-CoA; Succinate; Thiamin diphosphate; Malonyl-CoA; Succinyl-CoA; beta-Alanine; Propanoyl-CoA; 2-Oxobutanoate; Glycerone phosphate; Propanoate; (S)-Lactate; 3-Oxopropanoate; (S)-Lactaldehyde; Propanal; Acrylic acid; Methylglyoxal; Propane-1,2-diol; (S)-Methylmalonyl-CoA; Propynoate; Lactoyl-CoA; Propenoyl-CoA; 3-Hydroxypropanoate; (R)-Methylmalonyl-CoA; Methylmalonate; 2-Methylcitrate; beta-Alanyl-CoA; Propanoyl phosphate; (Z)-But-2-ene-1,2,3-tricarboxylate; (2S,3R)-3-Hydroxybutane-1,2,3-tricarboxylate; Hydroxyacetone; 3-Hydroxypropionyl-CoA; Propane-1-ol; Propionyladenylate; 2-Hydroxybutanoic acid; 3-Oxopropionyl-CoA; (S)-Methylmalonate semialdehyde; Enzyme N6-(lipoyl)lysine; Enzyme N6-(dihydrolipoyl)lysine; 2-(alpha-Hydroxypropyl)thiamine diphosphate; Enzyme N6-(S-propyldihydrolipoyl)lysine; 2-Methyl-trans-aconitate

The pathway described above: Propanoate metabolism - Clostridium acetobutylicum EA 2018
KEGG pathway cay00640
Class: Metabolism > Carbohydrate metabolism

[Related pathways]
Glycolysis / Gluconeogenesis; Citrate cycle (TCA cycle); Glycine, serine and threonine metabolism; Cysteine and methionine metabolism; Valine, leucine and isoleucine degradation; beta-Alanine metabolism; Pyruvate metabolism; C5-Branched dibasic acid metabolism; Pantothenate and CoA biosynthesis
